One subsystem of EMBL GEMs Comamonas terrae NBRC 106524, a genome-scale metabolic model of Comamonas terrae NBRC 106524: 6 reactions and 5 genes.
The model file names no subsystems; reactions are grouped by the subsystem or pathway that their identifiers have in BiGG, VMH, KEGG or MetaCyc, so a group may be only a fragment of its pathway.

1. 4 hydroxyphenylacetate 3 monooxygenase FADH2, EC 1.14.14.9
   FADH2 + O2 + 4-Hydroxyphenylacetate → FAD + H2O + 3-4-Dihydroxyphenylacetate  (cytosol)

2. 3 4 dihydroxyphenylacetate 2 3 dioxygenase, EC 1.13.11.15
   O2 + 3-4-Dihydroxyphenylacetate → H+ + 2-Hydroxy-5-carboxymethylmuconate-Semialdehyde  (cytosol)
   Genes: hpaD

3. 4 carboxy 2 hydroxymuconate 6 semialdehyde dehydrogenase, EC 1.2.1.60
   H2O + NAD+ + 2-Hydroxy-5-carboxymethylmuconate-Semialdehyde → 2 H+ + NADH + 5-Carboxymethyl-2-hydroxymuconate  (cytosol)
   Genes: hpaE

4. 5 carboxy 2 oxohept 3 enedioate decarboxylation
   H+ + 5-Carboxy-2-oxohept-3-enedioate → CO2 + 2-Hydroxyhepta-2-4-dienedioate  (cytosol)
   Genes: Cte04_RS07510

5. 2hh24dd hydratase
   H2O + 2-Hydroxyhepta-2-4-dienedioate → 4-Hydroxy-2-ketopimelate  (cytosol)
   Genes: hpaH

6. 4h2kpi Lyase, EC 4.1.2.52
   4-Hydroxy-2-ketopimelate → Pyruvate + Succinic semialdehyde  (cytosol)
   Genes: Cte04_RS07465

Genes: hpaH, Cte04_RS07465, hpaE, hpaD, Cte04_RS07510

Subsystem: 4 hydroxyphenylacetate catabolism